EMBL GEMs Roseicitreum antarcticum CGMCC 1 8894: Glyoxylate and dicarboxylate metabolism
Organism: Roseicitreum antarcticum CGMCC 1 8894
3 reactions and 7 genes.
The model file names no subsystems; reactions are grouped by the subsystem or pathway that their identifiers have in BiGG, VMH, KEGG or MetaCyc, so a group may be only a fragment of its pathway.

1. Glycolate oxidase (GLYCTO1), EC 1.1.3.15
   Glycolate + O2 → Glyoxylate + Hydrogen peroxide  (cytosol)
   Genes: WP_092891004.1 and WP_092891006.1 and WP_092891009.1

2. Glyoxylate oxidase (GLXO1)
   Glyoxylate + H2O + Nicotinamide adenine dinucleotide → 2 H+ + Nicotinamide adenine dinucleotide - reduced + Oxalate  (cytosol)
   Genes: WP_092888611.1 or WP_092889211.1 or WP_092892303.1

3. Glycine oxidase (GLYO1), EC 1.4.3.19, 1.4.3.3
   Glycine + H2O + O2 → Glyoxylate + Hydrogen peroxide + Ammonium  (cytosol)
   Genes: WP_092888714.1

Genes: WP_092888611.1, WP_092889211.1, WP_092892303.1, WP_092891004.1, WP_092891006.1, WP_092891009.1, WP_092888714.1